Organism: Solanum pennellii
Source: PlantRegMap
Method: promoter scan with the factor's binding motif, no further support

Genes with the motif in their promoter (1485):
Sopen05g014360, Sopen02g011350, Sopen05g028660, Sopen05g015830, Sopen09g011810, Sopen04g001790, Sopen01g053560, Sopen04g018440, Sopen01g026860, Sopen02g028760, Sopen08g002770, Sopen06g011260, Sopen09g013030, Sopen12g005430, Sopen11g026590, Sopen05g010570, Sopen10g012540, Sopen11g018540, Sopen01g027940, Sopen04g036540, Sopen10g016410, Sopen09g032550, Sopen05g013000, Sopen00g007840, Sopen09g010260,
Sopen02g023010, Sopen04g034410, Sopen06g016330, Sopen08g020800, Sopen01g029550, Sopen12g025960, Sopen01g004730, Sopen10g006860, Sopen04g025060, Sopen11g006310, Sopen01g010870, Sopen02g022170, Sopen07g002960, Sopen02g023350, Sopen10g031730, Sopen05g002740, Sopen03g009800, Sopen08g027770, Sopen04g005690, Sopen04g029530, Sopen07g034010, Sopen08g031360, Sopen09g027840, Sopen06g023370, Sopen03g033550,
Sopen09g027090, Sopen01g022080, Sopen07g005520, Sopen04g012500, Sopen01g046610, Sopen12g019880, Sopen05g002750, Sopen09g026900, Sopen01g030680, Sopen01g009480, Sopen10g012420, Sopen06g007810, Sopen05g017830, Sopen11g004950, Sopen07g020400, Sopen06g008940, Sopen05g021560, Sopen05g001990, Sopen10g014110, Sopen01g034640, Sopen11g029210, Sopen05g019860, Sopen07g011840, Sopen07g033650, Sopen00g008050,
Sopen11g010910, Sopen08g021390, Sopen10g022660, Sopen06g003070, Sopen04g029180, Sopen03g040130, Sopen06g029880, Sopen03g015760, Sopen07g010080, Sopen01g050710, Sopen03g018800, Sopen01g031770, Sopen02g024060, Sopen07g014360, Sopen07g023510, Sopen01g021920, Sopen01g014150, Sopen02g025960, Sopen05g015110, Sopen03g007140, Sopen08g004470, Sopen01g004470, Sopen11g018140, Sopen02g027180, Sopen03g041350,
Sopen07g014370, Sopen05g019490, Sopen03g031870, Sopen06g031890, Sopen10g003580, Sopen02g023000, Sopen10g013020, Sopen01g048840, Sopen05g028930, Sopen06g030340, Sopen03g009820, Sopen06g007650, Sopen09g020060, Sopen04g017780, Sopen08g015010, Sopen00g009550, Sopen02g021620, Sopen09g027320, Sopen05g020980, Sopen04g019790, Sopen08g018260, Sopen06g016550, Sopen04g034590, Sopen02g011050, Sopen05g031160,
Sopen03g034860, Sopen03g024880, Sopen09g030180, Sopen12g023880, Sopen06g031020, Sopen08g015670, Sopen05g007080, Sopen10g032970, Sopen09g018870, Sopen12g019940, Sopen05g027000, Sopen09g027440, Sopen10g011300, Sopen02g038670, Sopen09g035730, Sopen07g015270, Sopen02g026000, Sopen11g026000, Sopen05g032730, Sopen03g003400, Sopen05g017040, Sopen06g022410, Sopen06g005880, Sopen12g016740, Sopen09g026700,
Sopen08g006210, Sopen12g003060, Sopen06g033590, Sopen05g008480, Sopen06g001270, Sopen00g003090, Sopen00g013540, Sopen12g012780, Sopen12g017550, Sopen10g006280, Sopen09g016960, Sopen09g011430, Sopen03g032160, Sopen09g017430, Sopen01g008520, Sopen08g021310, Sopen08g015680, Sopen03g021510, Sopen11g003530, Sopen03g020950, Sopen12g003580, Sopen06g013670, Sopen01g052810, Sopen02g027890, Sopen03g018790,
Sopen10g014700, Sopen01g030720, Sopen02g034270, Sopen04g017850, Sopen12g012220, Sopen02g017510, Sopen08g013510, Sopen01g012990, Sopen07g005920, Sopen05g034530, Sopen08g012460, Sopen10g003560, Sopen06g009070, Sopen03g016130, Sopen05g021740, Sopen03g029800, Sopen02g003810, Sopen03g037080, Sopen08g006180, Sopen01g047450, Sopen01g011980, Sopen04g001040, Sopen04g034380, Sopen07g034410, Sopen09g022320,
Sopen09g012170, Sopen11g008750, Sopen01g019140, Sopen07g023450, Sopen01g036870, Sopen06g023710, Sopen01g052060, Sopen03g033350, Sopen07g003010, Sopen07g007500, Sopen04g017340, Sopen03g035680, Sopen04g032150, Sopen10g007770, Sopen02g005690, Sopen03g010220, Sopen09g019540, Sopen10g014870, Sopen01g051870, Sopen11g026190, Sopen02g004280, Sopen12g001010, Sopen11g021180, Sopen03g003940, Sopen05g026470,
Sopen01g039610, Sopen00g006750, Sopen11g022960, Sopen09g001010, Sopen08g025180, Sopen01g047010, Sopen03g024640, Sopen07g022270, Sopen02g031110, Sopen00g001800, Sopen02g001150, Sopen04g012230, Sopen01g034790, Sopen10g034470, Sopen10g022430, Sopen02g004570, Sopen02g004320, Sopen11g012810, Sopen08g018580, Sopen01g052630, Sopen10g007670, Sopen04g009070, Sopen02g028080, Sopen05g025920, Sopen02g020700,
Sopen02g034040, Sopen07g014540, Sopen07g032430, Sopen04g019450, Sopen02g022990, Sopen04g017980, Sopen07g027360, Sopen09g012570, Sopen08g003220, Sopen09g020410, Sopen07g003180, Sopen09g006630, Sopen03g035930, Sopen10g013730, Sopen02g003530, Sopen11g014880, Sopen03g019470, Sopen06g020660, Sopen03g018040, Sopen12g020760, Sopen11g022500, Sopen04g009390, Sopen03g010940, Sopen02g013180, Sopen06g027240,
Sopen01g010090, Sopen03g022790, Sopen11g014410, Sopen02g025700, Sopen03g020350, Sopen10g027390, Sopen08g008100, Sopen05g004960, Sopen12g006540, Sopen00g004640, Sopen12g034850, Sopen04g021850, Sopen12g034550, Sopen12g030000, Sopen02g009550, Sopen01g037010, Sopen01g042510, Sopen06g010040, Sopen10g023590, Sopen10g024330, Sopen02g021590, Sopen00g006840, Sopen04g019960, Sopen12g016960, Sopen06g006300,
Sopen11g014910, Sopen11g014470, Sopen04g016560, Sopen01g025420, Sopen11g021240, Sopen01g039550, Sopen05g016990, Sopen09g012000, Sopen10g010310, Sopen10g009730, Sopen05g029570, Sopen07g034470, Sopen07g010680, Sopen08g028190, Sopen03g037410, Sopen10g021370, Sopen02g007160, Sopen07g020960, Sopen01g030270, Sopen06g001510, Sopen12g031550, Sopen10g021650, Sopen12g018160, Sopen03g022850, Sopen01g005710,
Sopen02g021580, Sopen00g001040, Sopen01g012340, Sopen04g015340, Sopen05g013920, Sopen04g001290, Sopen12g025210, Sopen06g020480, Sopen01g019940, Sopen06g005070, Sopen04g006180, Sopen06g027540, Sopen05g032960, Sopen07g030300, Sopen04g015000, Sopen11g024780, Sopen06g013030, Sopen03g018260, Sopen04g013320, Sopen11g005110, Sopen11g026460, Sopen09g035690, Sopen00g005600, Sopen11g021510, Sopen09g009460,
Sopen09g021580, Sopen10g034430, Sopen12g001140, Sopen10g007190, Sopen05g030520, Sopen12g027240, Sopen09g014900, Sopen06g029370, Sopen05g021450, Sopen02g022670, Sopen01g006370, Sopen02g021560, Sopen03g009670, Sopen08g014990, Sopen06g020940, Sopen11g001910, Sopen10g006290, Sopen02g001960, Sopen10g004900, Sopen06g020840, Sopen12g028400, Sopen03g032770, Sopen01g045720, Sopen05g012650, Sopen00g009770,
Sopen05g013880, Sopen07g023760, Sopen04g001250, Sopen01g030980, Sopen07g032010, Sopen11g018440, Sopen02g032200, Sopen01g031120, Sopen01g010980, Sopen09g022650, Sopen06g005890, Sopen07g026400, Sopen04g013620, Sopen05g032620, Sopen12g032900, Sopen12g025450, Sopen04g036590, Sopen09g001640, Sopen01g009440, Sopen10g030240, Sopen01g044820, Sopen07g003660, Sopen09g022850, Sopen11g011130, Sopen04g024320,
Sopen10g006660, Sopen01g011270, Sopen11g010630, Sopen03g033210, Sopen05g034680, Sopen05g009750, Sopen03g002620, Sopen05g025320, Sopen06g033930, Sopen03g007160, Sopen02g008600, Sopen01g050030, Sopen00g007440, Sopen05g022010, Sopen10g021790, Sopen06g022160, Sopen00g013110, Sopen10g030480, Sopen05g007180, Sopen12g025840, Sopen02g016440, Sopen04g019540, Sopen03g039730, Sopen00g005110, Sopen06g007900,
Sopen10g016570, Sopen07g016060, Sopen11g020720, Sopen05g005330, Sopen11g022490, Sopen03g017670, Sopen02g027270, Sopen05g025540, Sopen08g009280, Sopen03g035150, Sopen09g012690, Sopen03g033230, Sopen06g002030, Sopen03g021810, Sopen11g021160, Sopen02g003280, Sopen10g032830, Sopen01g017970, Sopen00g005750, Sopen01g050890, Sopen05g032660, Sopen05g025470, Sopen09g020010, Sopen05g019770, Sopen10g028420,
Sopen11g001090, Sopen07g026090, Sopen05g019910, Sopen01g050080, Sopen05g007300, Sopen07g008990, Sopen05g019270, Sopen12g023310, Sopen11g030140, Sopen05g015440, Sopen10g008740, Sopen04g035180, Sopen01g034670, Sopen03g017300, Sopen04g022460, Sopen05g018710, Sopen03g012990, Sopen01g018470, Sopen07g009630, Sopen04g018610, Sopen03g040650, Sopen12g014940, Sopen03g021400, Sopen11g003540, Sopen09g002690,
Sopen03g014140, Sopen01g015240, Sopen06g002170, Sopen10g019010, Sopen03g025720, Sopen06g005570, Sopen04g006920, Sopen10g024450, Sopen10g025980, Sopen09g008290, Sopen11g017540, Sopen06g005090, Sopen08g009400, Sopen08g014520, Sopen04g015410, Sopen02g023020, Sopen12g034650, Sopen01g037970, Sopen06g034620, Sopen05g005980, Sopen10g002540, Sopen10g016510, Sopen03g027980, Sopen03g037670, Sopen02g038240,
Sopen05g018140, Sopen03g014290, Sopen07g009200, Sopen03g039880, Sopen02g034260, Sopen05g001900, Sopen04g026080, Sopen02g010440, Sopen04g020240, Sopen12g007400, Sopen07g016600, Sopen01g043860, Sopen03g012580, Sopen06g032520, Sopen12g010260, Sopen07g004210, Sopen07g008330, Sopen03g018370, Sopen04g016470, Sopen00g009740, Sopen05g023180, Sopen09g035000, Sopen06g028350, Sopen05g024760, Sopen12g016450,
Sopen10g001490, Sopen01g050750, Sopen02g022960, Sopen01g045800, Sopen05g011140, Sopen12g002190, Sopen07g022760, Sopen03g040870, Sopen08g013820, Sopen07g026250, Sopen08g016100, Sopen05g018640, Sopen02g004560, Sopen01g039320, Sopen08g001290, Sopen03g019750, Sopen12g027840, Sopen10g007700, Sopen04g014650, Sopen01g019700, Sopen04g022160, Sopen06g019600, Sopen12g002610, Sopen08g009690, Sopen05g026200,
Sopen04g014400, Sopen01g005950, Sopen07g009050, Sopen06g027000, Sopen12g025380, Sopen04g025910, Sopen04g022370, Sopen09g022160, Sopen03g015080, Sopen07g007620, Sopen03g012840, Sopen09g008090, Sopen08g031530, Sopen02g019310, Sopen03g038300, Sopen04g035910, Sopen04g017470, Sopen09g005040, Sopen07g029640, Sopen12g014740, Sopen12g022920, Sopen01g009890, Sopen06g011020, Sopen06g030770, Sopen10g023180,
Sopen11g030080, Sopen07g006790, Sopen01g025840, Sopen03g038470, Sopen01g039440, Sopen10g005930, Sopen05g010620, Sopen08g013780, Sopen10g016560, Sopen01g024730, Sopen07g016440, Sopen01g037520, Sopen09g035850, Sopen05g020060, Sopen01g010110, Sopen01g022100, Sopen06g033360, Sopen04g002590, Sopen03g001010, Sopen08g018570, Sopen06g001580, Sopen11g006110, Sopen11g011590, Sopen12g029080, Sopen03g013540,
Sopen05g023860, Sopen09g030360, Sopen02g006020, Sopen03g040350, Sopen10g007730, Sopen08g002130, Sopen12g025070, Sopen09g016150, Sopen02g024190, Sopen09g014030, Sopen03g019800, Sopen09g027200, Sopen09g031400, Sopen01g003750, Sopen03g034250, Sopen02g038680, Sopen01g012360, Sopen04g030070, Sopen11g019490, Sopen01g010990, Sopen04g025700, Sopen03g005020, Sopen06g008380, Sopen12g012510, Sopen02g021170,
Sopen02g016790, Sopen11g003800, Sopen09g021870, Sopen05g017000, Sopen03g030690, Sopen01g019040, Sopen10g020990, Sopen09g006510, Sopen03g028040, Sopen07g008340, Sopen12g014580, Sopen12g017110, Sopen10g005530, Sopen07g026550, Sopen11g021020, Sopen03g001030, Sopen12g015560, Sopen05g034040, Sopen11g003370, Sopen07g025320, Sopen10g017830, Sopen04g027640, Sopen11g015760, Sopen01g006250, Sopen05g002330,
Sopen08g013910, Sopen01g051910, Sopen08g031590, Sopen11g023690, Sopen03g025470, Sopen11g013750, Sopen03g017080, Sopen04g017560, Sopen06g006960, Sopen09g016030, Sopen01g035440, Sopen05g033530, Sopen11g002540, Sopen01g032320, Sopen02g022610, Sopen04g034150, Sopen06g015560, Sopen12g029890, Sopen02g022560, Sopen08g006290, Sopen01g032570, Sopen02g015130, Sopen04g031550, Sopen08g006260, Sopen08g023050,
Sopen05g027680, Sopen09g023260, Sopen01g012450, Sopen06g015120, Sopen08g029050, Sopen02g022700, Sopen11g015150, Sopen10g034550, Sopen05g024330, Sopen11g015880, Sopen05g027650, Sopen01g043260, Sopen09g005730, Sopen06g016170, Sopen01g049850, Sopen11g022290, Sopen10g023810, Sopen00g005490, Sopen10g017330, Sopen08g002800, Sopen04g019390, Sopen01g052400, Sopen02g018470, Sopen07g028150, Sopen12g015960,
Sopen04g010230, Sopen12g009270, Sopen08g018890, Sopen02g017080, Sopen04g006850, Sopen03g001540, Sopen04g015690, Sopen03g004700, Sopen03g036570, Sopen05g009300, Sopen06g034070, Sopen03g037960, Sopen03g039220, Sopen05g023890, Sopen00g008690, Sopen09g010580, Sopen02g028000, Sopen07g023730, Sopen11g021210, Sopen01g043480, Sopen12g027220, Sopen05g028230, Sopen03g002270, Sopen04g026310, Sopen02g024960,
Sopen02g025840, Sopen09g032860, Sopen07g031780, Sopen06g033690, Sopen09g013550, Sopen02g036280, Sopen01g052680, Sopen04g021180, Sopen02g002320, Sopen02g016430, Sopen12g025480, Sopen07g034650, Sopen11g017980, Sopen08g026010, Sopen08g006970, Sopen01g024370, Sopen04g009300, Sopen06g034000, Sopen04g030990, Sopen04g013980, Sopen05g032330, Sopen03g022660, Sopen07g026640, Sopen01g003570, Sopen08g019540,
Sopen07g034680, Sopen02g004970, Sopen03g041330, Sopen10g016360, Sopen09g030690, Sopen12g013760, Sopen11g012730, Sopen01g032730, Sopen10g021310, Sopen02g038360, Sopen05g001110, Sopen03g014130, Sopen11g011630, Sopen10g017940, Sopen12g029350, Sopen09g014090, Sopen03g005820, Sopen04g014730, Sopen04g023750, Sopen06g033370, Sopen03g020510, Sopen01g017290, Sopen05g017420, Sopen11g005100, Sopen11g024190,
Sopen11g004020, Sopen03g003930, Sopen11g017950, Sopen09g013170, Sopen02g025570, Sopen05g008890, Sopen10g006530, Sopen01g030140, Sopen03g039960, Sopen04g003230, Sopen03g019790, Sopen09g025400, Sopen06g014510, Sopen01g012870, Sopen01g001700, Sopen09g012260, Sopen12g011170, Sopen11g001980, Sopen07g004050, Sopen01g015170, Sopen01g051120, Sopen12g029180, Sopen11g019030, Sopen03g023440, Sopen09g006540,
Sopen01g039640, Sopen09g018390, Sopen06g018970, Sopen02g011420, Sopen08g025920, Sopen05g012310, Sopen09g029270, Sopen12g024710, Sopen02g030450, Sopen10g015430, Sopen07g020580, Sopen05g034670, Sopen02g019720, Sopen09g022950, Sopen03g035450, Sopen05g001030, Sopen07g001410, Sopen07g004100, Sopen01g039510, Sopen02g004000, Sopen02g033880, Sopen00g012400, Sopen12g030550, Sopen01g022710, Sopen10g002320,
Sopen03g026560, Sopen03g028280, Sopen08g020090, Sopen04g025930, Sopen10g016480, Sopen11g013470, Sopen08g029450, Sopen03g041240, Sopen07g009280, Sopen03g032720, Sopen07g033300, Sopen06g029440, Sopen05g009730, Sopen11g030870, Sopen05g031570, Sopen00g003200, Sopen11g002990, Sopen02g036230, Sopen01g049410, Sopen04g035100, Sopen12g001200, Sopen10g025450, Sopen10g035030, Sopen04g024550, Sopen07g002370,
Sopen12g023410, Sopen04g006270, Sopen01g019520, Sopen01g035660, Sopen03g009660, Sopen02g028630, Sopen03g006770, Sopen09g023740, Sopen11g014370, Sopen03g033540, Sopen07g028920, Sopen02g007910, Sopen04g016150, Sopen02g025990, Sopen01g043730, Sopen03g040850, Sopen09g029670, Sopen03g022140, Sopen07g018600, Sopen04g011780, Sopen12g018470, Sopen07g011740, Sopen03g012510, Sopen09g004120, Sopen06g027770,
Sopen02g015770, Sopen04g024780, Sopen02g004820, Sopen09g003140, Sopen06g034540, Sopen08g009730, Sopen12g005610, Sopen01g042960, Sopen04g031050, Sopen02g032310, Sopen03g024820, Sopen05g030850, Sopen05g014920, Sopen02g009090, Sopen09g015190, Sopen05g019650, Sopen09g015740, Sopen05g031430, Sopen03g022820, Sopen01g037240, Sopen04g015320, Sopen12g027470, Sopen12g013860, Sopen01g019080, Sopen03g032080,
Sopen05g017800, Sopen07g032810, Sopen07g005890, Sopen11g030400, Sopen02g037370, Sopen01g002610, Sopen07g009440, Sopen01g053360, Sopen01g017370, Sopen08g015040, Sopen03g036250, Sopen08g017710, Sopen10g035400, Sopen09g021370, Sopen06g027550, Sopen04g003690, Sopen11g009420, Sopen10g004370, Sopen06g022910, Sopen09g027260, Sopen04g029350, Sopen10g009180, Sopen06g025100, Sopen02g014930, Sopen09g025480,
Sopen11g001230, Sopen02g018700, Sopen04g013400, Sopen01g038550, Sopen04g008390, Sopen11g018710, Sopen11g004700, Sopen04g033580, Sopen10g007420, Sopen10g024470, Sopen04g024570, Sopen08g022560, Sopen10g010380, Sopen10g003520, Sopen07g029480, Sopen04g026920, Sopen05g033050, Sopen08g011890, Sopen03g003410, Sopen02g006030, Sopen05g013770, Sopen11g016360, Sopen06g025620, Sopen06g004860, Sopen08g001190,
Sopen01g050660, Sopen01g038560, Sopen03g038860, Sopen03g035020, Sopen06g033000, Sopen02g030830, Sopen04g032120, Sopen09g019830, Sopen10g024660, Sopen04g028330, Sopen11g011910, Sopen07g008680, Sopen01g042040, Sopen01g048250, Sopen11g028300, Sopen05g012670, Sopen05g010510, Sopen11g020190, Sopen09g026810, Sopen12g031310, Sopen01g004820, Sopen07g005730, Sopen06g027560, Sopen07g023070, Sopen02g031140,
Sopen11g006240, Sopen09g024310, Sopen03g038180, Sopen04g019360, Sopen07g010030, Sopen12g003130, Sopen04g026220, Sopen07g018570, Sopen02g015270, Sopen05g003360, Sopen02g034310, Sopen01g041920, Sopen07g015010, Sopen04g022250, Sopen08g030040, Sopen07g017750, Sopen01g052320, Sopen07g018920, Sopen01g019860, Sopen06g010010, Sopen03g012670, Sopen05g019370, Sopen08g002220, Sopen02g036890, Sopen08g002870,
Sopen02g028190, Sopen09g011670, Sopen10g021380, Sopen06g004870, Sopen03g002470, Sopen08g002820, Sopen05g003370, Sopen05g010360, Sopen12g020990, Sopen05g013690, Sopen06g028040, Sopen03g018230, Sopen02g008660, Sopen06g023460, Sopen12g013640, Sopen10g004890, Sopen11g008970, Sopen10g007620, Sopen10g012140, Sopen02g021110, Sopen09g012120, Sopen08g020490, Sopen09g026460, Sopen01g048380, Sopen02g012310,
Sopen01g052720, Sopen07g002240, Sopen09g012490, Sopen04g016920, Sopen03g034590, Sopen07g020560, Sopen01g031630, Sopen00g004980, Sopen07g025230, Sopen02g011560, Sopen11g022700, Sopen12g028420, Sopen03g005000, Sopen10g013670, Sopen08g020590, Sopen00g001780, Sopen06g032220, Sopen02g020050, Sopen01g049300, Sopen07g020170, Sopen09g002830, Sopen01g028010, Sopen10g017270, Sopen06g002180, Sopen09g022830,
Sopen02g027020, Sopen11g023080, Sopen09g029770, Sopen01g048660, Sopen01g035360, Sopen09g031730, Sopen03g032970, Sopen11g007870, Sopen03g030250, Sopen09g019080, Sopen03g025210, Sopen03g040480, Sopen11g014530, Sopen05g034480, Sopen10g035200, Sopen01g014940, Sopen04g006280, Sopen12g001030, Sopen06g026110, Sopen11g003230, Sopen11g013020, Sopen07g011250, Sopen04g009370, Sopen03g034030, Sopen12g019330,
Sopen06g020350, Sopen08g026120, Sopen03g003460, Sopen12g013850, Sopen02g001850, Sopen01g052360, Sopen07g033420, Sopen08g013710, Sopen03g024630, Sopen03g037570, Sopen02g036190, Sopen01g017040, Sopen03g041740, Sopen02g016000, Sopen08g027260, Sopen10g019590, Sopen12g005000, Sopen02g029660, Sopen02g034360, Sopen07g014320, Sopen09g004880, Sopen10g018680, Sopen10g009210, Sopen12g032500, Sopen10g027040,
Sopen01g004310, Sopen05g021580, Sopen08g021730, Sopen04g024930, Sopen02g034750, Sopen09g011870, Sopen07g029250, Sopen07g012760, Sopen00g006190, Sopen07g032400, Sopen12g021180, Sopen11g020240, Sopen00g011630, Sopen06g005730, Sopen11g024160, Sopen03g040170, Sopen07g023190, Sopen01g014180, Sopen12g007620, Sopen06g001240, Sopen12g016250, Sopen03g028090, Sopen12g002430, Sopen07g027880, Sopen12g002080,
Sopen07g011320, Sopen10g007150, Sopen07g003390, Sopen06g012720, Sopen09g027020, Sopen02g022510, Sopen04g030350, Sopen05g004890, Sopen01g012810, Sopen03g012640, Sopen04g029620, Sopen05g023120, Sopen10g006870, Sopen06g013430, Sopen09g022220, Sopen12g034870, Sopen09g014170, Sopen01g024260, Sopen01g013120, Sopen10g028770, Sopen03g040190, Sopen11g006320, Sopen11g021430, Sopen08g018820, Sopen01g003210,
Sopen06g031070, Sopen04g033510, Sopen07g002740, Sopen03g034460, Sopen05g017990, Sopen03g005140, Sopen08g028860, Sopen03g021410, Sopen03g024270, Sopen10g030700, Sopen03g015120, Sopen09g002380, Sopen08g009700, Sopen04g031620, Sopen02g027500, Sopen05g021480, Sopen06g013260, Sopen01g049370, Sopen04g016340, Sopen03g040780, Sopen10g011210, Sopen01g025670, Sopen10g026980, Sopen09g022670, Sopen02g022820,
Sopen07g031350, Sopen08g010380, Sopen02g012010, Sopen05g009350, Sopen10g022620, Sopen09g024810, Sopen01g049630, Sopen01g009970, Sopen10g019380, Sopen05g031640, Sopen11g006040, Sopen08g018720, Sopen09g024880, Sopen04g025020, Sopen08g004490, Sopen02g028580, Sopen09g001180, Sopen04g030050, Sopen03g036640, Sopen10g023680, Sopen01g025570, Sopen03g006740, Sopen09g018690, Sopen07g022120, Sopen06g019450,
Sopen05g003180, Sopen05g012740, Sopen03g039630, Sopen02g035920, Sopen07g030520, Sopen05g012660, Sopen02g038540, Sopen01g041960, Sopen03g037760, Sopen07g004440, Sopen10g023790, Sopen00g014200, Sopen09g013140, Sopen04g023280, Sopen01g039330, Sopen07g019480, Sopen07g027560, Sopen00g002230, Sopen08g004220, Sopen01g029670, Sopen07g031710, Sopen10g033710, Sopen05g012070, Sopen04g031720, Sopen06g010810,
Sopen01g051750, Sopen07g025940, Sopen03g021610, Sopen05g009040, Sopen08g024130, Sopen01g038700, Sopen01g021120, Sopen04g033020, Sopen08g027250, Sopen02g038880, Sopen01g039310, Sopen01g004760, Sopen05g007590, Sopen08g008480, Sopen11g001020, Sopen02g028040, Sopen01g031190, Sopen08g014890, Sopen06g017150, Sopen03g037120, Sopen12g010820, Sopen09g036110, Sopen06g019850, Sopen12g027430, Sopen06g002460,
Sopen00g002720, Sopen01g019950, Sopen03g014970, Sopen07g019290, Sopen01g003510, Sopen03g033410, Sopen00g009870, Sopen03g030550, Sopen03g036770, Sopen07g028450, Sopen11g010860, Sopen09g025940, Sopen01g049640, Sopen07g014150, Sopen10g034040, Sopen00g002690, Sopen07g015850, Sopen05g024040, Sopen10g008720, Sopen03g023210, Sopen11g025450, Sopen05g027850, Sopen05g002440, Sopen03g027520, Sopen07g018790,
Sopen03g023610, Sopen04g022560, Sopen11g023680, Sopen02g028430, Sopen06g008240, Sopen12g012260, Sopen02g033440, Sopen05g020490, Sopen04g009720, Sopen01g038730, Sopen06g009630, Sopen12g024420, Sopen01g019070, Sopen01g028940, Sopen12g003920, Sopen04g031600, Sopen10g007790, Sopen05g005060, Sopen02g029480, Sopen08g002810, Sopen10g013780, Sopen02g036720, Sopen08g011160, Sopen09g013650, Sopen03g012140,
Sopen06g030540, Sopen00g002710, Sopen08g009390, Sopen02g019300, Sopen12g028380, Sopen02g020270, Sopen01g017670, Sopen07g024850, Sopen05g012030, Sopen02g028250, Sopen05g031900, Sopen07g028000, Sopen12g023030, Sopen04g018380, Sopen12g015840, Sopen02g017750, Sopen07g018850, Sopen01g043230, Sopen09g027030, Sopen12g029020, Sopen04g032440, Sopen02g029690, Sopen05g008580, Sopen04g017080, Sopen04g015910,
Sopen06g015280, Sopen03g039760, Sopen04g021830, Sopen12g001500, Sopen03g036400, Sopen12g002110, Sopen10g006250, Sopen01g021990, Sopen08g027300, Sopen04g021190, Sopen05g033200, Sopen04g017240, Sopen01g052570, Sopen12g024350, Sopen05g031140, Sopen06g001550, Sopen04g025690, Sopen10g036120, Sopen06g020880, Sopen04g035160, Sopen09g026740, Sopen11g015740, Sopen01g040690, Sopen01g014920, Sopen07g005930,
Sopen01g010640, Sopen07g018400, Sopen02g035460, Sopen03g003470, Sopen07g002780, Sopen08g005620, Sopen03g027150, Sopen07g019760, Sopen07g011610, Sopen07g026440, Sopen02g038930, Sopen06g034690, Sopen03g029750, Sopen10g035420, Sopen06g030150, Sopen01g028930, Sopen06g026790, Sopen02g014370, Sopen01g006640, Sopen07g014590, Sopen12g007360, Sopen10g029520, Sopen03g023840, Sopen07g003950, Sopen10g025240,
Sopen03g027120, Sopen03g019030, Sopen07g009600, Sopen10g005940, Sopen02g018990, Sopen02g023530, Sopen08g020240, Sopen08g022180, Sopen02g016340, Sopen03g039450, Sopen02g013910, Sopen12g007780, Sopen07g022220, Sopen11g012870, Sopen04g004780, Sopen07g022510, Sopen10g017410, Sopen01g006050, Sopen07g004690, Sopen08g005010, Sopen12g002040, Sopen05g005050, Sopen09g035040, Sopen03g003430, Sopen09g013080,
Sopen01g050180, Sopen12g003940, Sopen09g024130, Sopen12g026350, Sopen04g029520, Sopen03g003450, Sopen03g005760, Sopen04g003220, Sopen04g002550, Sopen01g024160, Sopen11g014870, Sopen08g029790, Sopen12g018670, Sopen02g027060, Sopen00g006630, Sopen01g026070, Sopen08g027610, Sopen02g016110, Sopen01g031640, Sopen05g018150, Sopen09g035150, Sopen11g003160, Sopen06g027640, Sopen02g025610, Sopen00g007370,
Sopen03g037150, Sopen01g050230, Sopen04g003350, Sopen08g006810, Sopen04g026600, Sopen04g025750, Sopen09g020320, Sopen08g027430, Sopen05g019560, Sopen10g006500, Sopen07g017600, Sopen10g001600, Sopen11g015510, Sopen10g025710, Sopen10g016390, Sopen07g022280, Sopen12g008100, Sopen12g020900, Sopen03g037420, Sopen03g035760, Sopen09g014850, Sopen11g001740, Sopen07g009730, Sopen06g028620, Sopen07g025790,
Sopen01g043640, Sopen00g007510, Sopen06g007280, Sopen10g023060, Sopen01g052910, Sopen10g007320, Sopen05g020940, Sopen07g020550, Sopen11g021840, Sopen05g016260, Sopen10g030410, Sopen11g003440, Sopen06g008540, Sopen10g022290, Sopen10g007780, Sopen10g010030, Sopen07g025730, Sopen05g007600, Sopen03g010800, Sopen09g013930, Sopen01g023160, Sopen12g004270, Sopen01g050050, Sopen04g034970, Sopen05g017680,
Sopen04g006360, Sopen09g013040, Sopen02g004660, Sopen06g015060, Sopen08g026050, Sopen12g013970, Sopen06g030800, Sopen03g003330, Sopen04g015180, Sopen06g019840

Regulon: Sopen03g002790 targets
